Alternate Carbon Metabolism in Streptacidiphilus albus JL83
Subsystem of EMBL GEMs Streptacidiphilus albus JL83, a genome-scale metabolic model of Streptacidiphilus albus JL83. It holds 105 reactions and 117 genes.
The model file names no subsystems; reactions are grouped by the subsystem or pathway that their identifiers have in BiGG, VMH, KEGG or MetaCyc, so a group may be only a fragment of its pathway.

1. S-Propane-1,2-diol facilitated transport
   (S)-Propane-1,2-diol [extracellular space] <-> (S)-Propane-1,2-diol [cytosol]
   Genes: WP_042439621.1

2. Lacaldehyde reductase (S-propane-1,2-diol forming), EC 1.1.1.77
   H+ + L-Lactaldehyde + NADH <-> (S)-Propane-1,2-diol + NAD+  (cytosol)
   Genes: WP_034088988.1

3. 2hh24dd hydratase
   H2O + 2-Hydroxyhepta-2-4-dienedioate -> 2,4-Dihydroxyhept-2-enedioate  (cytosol)
   Genes: WP_034087426.1 or WP_034090834.1

4. 2,4-dihydroxyhept-2-ene-1,7-dioic acid aldolase, EC 4.1.2.52
   2,4-Dihydroxyhept-2-enedioate -> Pyruvate + Succinic semialdehyde  (cytosol)

5. 3-hydroxycinnamate hydroxylase, EC 1.14.13.127
   3-hydroxycinnamic acid + H+ + NADH + O2 -> 2,3-dihydroxicinnamic acid + H2O + NAD+  (cytosol)
   Genes: WP_034086735.1 or WP_034091463.1 or WP_081983248.1

6. 2,3-dihydroxycinnamate 1,2-dioxygenase, EC 1.13.11.16
   2,3-dihydroxicinnamic acid + O2 -> H+ + 2-hydroxy-6-ketononatrienedioate  (cytosol)
   Genes: WP_034091737.1

7. 2-hydroxy-6-ketononotrienedioate hydrolase, EC 3.7.1.14
   H2O + 2-hydroxy-6-ketononatrienedioate -> Fumarate + H+ + 2-Oxopent-4-enoate  (cytosol)
   Genes: WP_034087655.1 or WP_052069252.1

8. 2-oxopent-4-enoate hydratase, EC 4.2.1.80
   H2O + 2-Oxopent-4-enoate -> 4-Hydroxy-2-oxopentanoate  (cytosol)
   Genes: WP_034090834.1 or WP_052070353.1

9. 4-hydroxy-2-oxopentanoate aldolase, EC 4.1.3.39
   4-Hydroxy-2-oxopentanoate -> Acetaldehyde + Pyruvate  (cytosol)
   Genes: WP_034091739.1 or WP_034091993.1

10. Aldehyde dehydrogenase (acetaldehyde, NAD), EC 1.2.1.5
   Acetaldehyde + H2O + NAD+ -> Acetate + 2 H+ + NADH  (cytosol)
   Genes: WP_034087427.1 or WP_034088988.1 or WP_034093749.1 or WP_042439176.1 or WP_081982027.1 or (WP_034088988.1 and WP_034093749.1)

11. Aldehyde dehydrogenase (acetaldehyde, NADP), EC 1.2.1.5
   Acetaldehyde + H2O + NADP+ -> Acetate + 2 H+ + NADPH  (cytosol)
   Genes: WP_034087427.1

12. 3-(3-hydroxy-phenyl)propionate hydroxylase, EC 1.14.13.127
   3-(3-hydroxy-phenyl)propionate + H+ + NADH + O2 -> 3-(2,3-Dihydroxyphenyl)propanoate + H2O + NAD+  (cytosol)
   Genes: WP_034086735.1 or WP_034091463.1 or WP_081983248.1

13. 2,3-dihydroxypheylpropionate 1,2-dioxygenase, EC 1.13.11.16
   3-(2,3-Dihydroxyphenyl)propanoate + O2 -> H+ + 2-Hydroxy-6-oxonona-2,4-diene-1,9-dioate  (cytosol)
   Genes: WP_034091737.1

14. 2-hydroxy-6-ketonona-2,4-dienedioic acid hydrolase, EC 3.7.1.14
   H2O + 2-Hydroxy-6-oxonona-2,4-diene-1,9-dioate -> H+ + 2-Oxopent-4-enoate + Succinate  (cytosol)
   Genes: WP_034087655.1 or WP_052069252.1

15. 5-dehydro-D-gluconate reductase, EC 1.1.1.69
   5-Dehydro-D-gluconate + H+ + NADPH <-> D-Gluconate + NADP+  (cytosol)
   Genes: WP_034087019.1 or WP_052070491.1

16. Gluconokinase, EC 2.7.1.12
   ATP + D-Gluconate -> 6-Phospho-D-gluconate + ADP + H+  (cytosol)
   Genes: WP_034090883.1

17. Arbutin 6-phosphate glucohydrolase, EC 3.2.1.86
   Arbutin 6-phosphate + H2O -> D-Glucose 6-phosphate + Hydroquinone  (cytosol)
   Genes: WP_034091461.1 or WP_034092888.1

18. Phosphoglucomutase, EC 5.4.2.5
   D-Glucose 1-phosphate <-> D-Glucose 6-phosphate  (cytosol)
   Genes: WP_034089646.1 or WP_034094542.1 or WP_042439105.1 or WP_063771609.1

19. Alpha,alpha-trehalose-phosphate synthase (UDP-forming), EC 2.4.1.15
   D-Glucose 6-phosphate + UDPglucose -> H+ + Alpha,alpha'-Trehalose 6-phosphate + UDP  (cytosol)
   Genes: WP_034088996.1

20. Trehalose-6-phosphate hydrolase, EC 3.2.1.93
   H2O + Alpha,alpha'-Trehalose 6-phosphate -> D-Glucose 6-phosphate + D-Glucose  (cytosol)
   Genes: WP_042438995.1

21. Xylose isomerase, EC 5.3.1.5
   D-Glucose <-> D-Fructose  (cytosol)
   Genes: WP_034089931.1

22. Hexokinase (D-fructose:ATP), EC 2.7.1.4
   ATP + D-Fructose -> ADP + D-Fructose 6-phosphate + H+  (cytosol)
   Genes: WP_034090559.1

23. Mannose-6-phosphate isomerase, EC 5.3.1.8
   D-Mannose 6-phosphate <-> D-Fructose 6-phosphate  (cytosol)
   Genes: WP_034087322.1 or WP_034088536.1

24. Trehalose-phosphatase, EC 3.1.3.12
   H2O + Alpha,alpha'-Trehalose 6-phosphate -> Phosphate + Trehalose  (cytosol)
   Genes: WP_034088998.1

25. Maltose trehalose isomerase, EC 5.4.99.16
   Trehalose <-> Maltose  (cytosol)
   Genes: WP_034088423.1

26. Amylomaltase (maltotriose), EC 2.4.1.25
   Maltose + Maltotriose -> D-Glucose + Maltotetraose  (cytosol)
   Genes: WP_034092884.1

27. Amylomaltase (maltotetraose), EC 2.4.1.25
   Maltose + Maltotetraose -> D-Glucose + Maltopentaose  (cytosol)
   Genes: WP_034092884.1

28. Amylomaltase (maltopentaose), EC 2.4.1.25
   Maltose + Maltopentaose -> D-Glucose + Maltohexaose  (cytosol)
   Genes: WP_034092884.1

29. Amylomaltase (maltohexaose), EC 2.4.1.25
   Maltose + Maltohexaose -> D-Glucose + Maltoheptaose  (cytosol)
   Genes: WP_034092884.1

30. Maltodextrin phosphorylase (maltopentaose), EC 2.4.1.1
   Maltopentaose + Phosphate <-> D-Glucose 1-phosphate + Maltotetraose  (cytosol)

31. Maltooligosyltrehalose synthase (maltotetraose)
   Maltotetraose -> Maltosyltrehalose  (cytosol)

32. Maltooligosyltrehalose trehalohydrolase (maltosyltrehalose)
   H2O + Maltosyltrehalose -> Maltose + Trehalose  (cytosol)

33. Alpha,alpha-trehalase, EC 3.2.1.28
   H2O + Trehalose -> 2 D-Glucose  (cytosol)
   Genes: WP_042439975.1

34. N-acetylmuramate 6-phosphate hydrolase, EC 4.2.1.126
   N-acetylmuramate 6-phosphate + H2O -> N-Acetyl-D-glucosamine 6-phosphate + D-Lactate  (cytosol)
   Genes: WP_034092287.1

35. N-acetylglucosamine-6-phosphate deacetylase, EC 3.5.1.25
   N-Acetyl-D-glucosamine 6-phosphate + H2O -> Acetate + D-Glucosamine 6-phosphate  (cytosol)
   Genes: WP_034091961.1 or WP_081982418.1

36. Glucosamine-6-phosphate deaminase, EC 3.5.99.6
   D-Glucosamine 6-phosphate + H2O -> D-Fructose 6-phosphate + Ammonium  (cytosol)
   Genes: WP_034087334.1 or WP_034091034.1 or WP_081983132.1

37. N-acetylmannosamine 6-phosphate epimerase, EC 5.1.3.9
   N-Acetyl-D-mannosamine 6-phosphate <-> N-Acetyl-D-glucosamine 6-phosphate  (cytosol)

38. Alcohol dehydrogenase (glycerol), EC 1.1.1.72
   D-Glyceraldehyde + H+ + NADH <-> Glycerol + NAD+  (cytosol)
   Genes: WP_034088015.1 or WP_034088938.1

39. Glycerol kinase, EC 2.7.1.30
   ATP + Glycerol -> ADP + Glycerol 3-phosphate + H+  (cytosol)
   Genes: WP_034087989.1

40. Aldehyde dehydrogenase (phenylacetaldehyde, NAD), EC 1.2.1.5
   H2O + NAD+ + Phenylacetaldehyde <-> 2 H+ + NADH + Phenylacetic acid  (cytosol)
   Genes: WP_034091154.1

41. Phenylacetate-CoA ligase, EC 6.2.1.30
   ATP + CoA + Phenylacetic acid -> AMP + Phenylacetyl-CoA + Diphosphate  (cytosol)
   Genes: WP_034091472.1 or WP_042440921.1

42. Ring 1,2-phenylacetyl-CoA epoxidase (NADPH)
   H+ + NADPH + O2 + Phenylacetyl-CoA -> H2O + NADP+ + Ring 1,2-epoxyphenylacetyl-CoA  (cytosol)
   Genes: WP_034087289.1 and WP_034087292.1 and WP_034087293.1 and WP_034092077.1 and WP_081983204.1

43. Ring 1,2-epoxyphenylacetyl-CoA isomerase (oxepin-CoA forming)
   Ring 1,2-epoxyphenylacetyl-CoA <-> 2-oxepin-2(3H)-ylideneacetyl-CoA  (cytosol)
   Genes: WP_081983356.1

44. Oxepin-CoA hydrolase/ 3-oxo-5,6-dehydrosuberyl-CoA semialdehyde dehydrogenase (NADP+)
   2-oxepin-2(3H)-ylideneacetyl-CoA + 2 H2O + NADP+ -> 3-oxo-5,6-dehydrosuberyl-CoA + 2 H+ + NADPH  (cytosol)

45. 3-oxo-5,6-dehydrosuberyl-CoA thiolase, EC 2.3.1.223
   3-oxo-5,6-dehydrosuberyl-CoA + CoA -> 2,3-dehydroadipyl-CoA + Acetyl-CoA  (cytosol)
   Genes: WP_034087344.1 and WP_081983356.1

46. 2,3-dehydroadipyl-CoA hydratase, EC 4.2.1.17
   2,3-dehydroadipyl-CoA + H2O <-> (3S)-3-Hydroxyadipyl-CoA  (cytosol)
   Genes: WP_034087277.1 or WP_034090333.1

47. 3-hydroxyadipyl-CoA dehydrogenase (NAD+), EC 1.1.1.35
   (3S)-3-Hydroxyadipyl-CoA + NAD+ <-> H+ + NADH + 3-Oxoadipyl-CoA  (cytosol)

48. Aldehyde dehydrogenase (propanal, NADP)
   H2O + NADP+ + Propanal -> 2 H+ + NADPH + Propionate (n-C3:0)  (cytosol)
   Genes: WP_034087427.1

49. Acetate-CoA ligase (ADP-forming), EC 6.2.1.13
   ATP + CoA + Propionate (n-C3:0) -> ADP + Phosphate + Propanoyl-CoA  (cytosol)
   Genes: WP_034087245.1

50. Aldehyde dehydrogenase (butanal, NAD)
   Butanal + H2O + NAD+ -> Butyrate (n-C4:0) + 2 H+ + NADH  (cytosol)
   Genes: WP_034093749.1

51. Allantoate amidohydrolase, EC 3.5.3.9
   Allantoate + 2 H+ + 2 H2O -> CO2 + 2 Ammonium + (-)-Ureidoglycolate  (cytosol)
   Genes: WP_034093071.1

52. N-acetyl-D-mannosamine kinase, EC 2.7.1.60
   N-Acetyl-D-mannosamine + ATP -> N-Acetyl-D-mannosamine 6-phosphate + ADP + H+  (cytosol)

53. L-arabinose isomerase, EC 5.3.1.4
   L-Arabinose <-> L-Ribulose  (cytosol)
   Genes: WP_034091598.1

54. L-ribulokinase (L-ribulose), EC 2.7.1.16
   ATP + L-Ribulose -> ADP + H+ + L-Ribulose 5-phosphate  (cytosol)
   Genes: WP_042440134.1

55. L-ribulose-phosphate 4-epimerase, EC 5.1.3.4
   L-Ribulose 5-phosphate <-> D-Xylulose 5-phosphate  (cytosol)
   Genes: WP_081983049.1

56. Arginine deiminase, EC 3.5.3.6
   L-Arginine + H2O -> L-Citrulline + Ammonium  (cytosol)
   Genes: WP_034088818.1 or WP_034091755.1

57. 6-phospho-beta-glucosidase
   H2O + 6pgg c -> D-Glucose 6-phosphate + D-Glucose  (cytosol)
   Genes: WP_034092888.1

58. 3,5-cyclic-nucleotide phosphodiesterase
   H2O + Cyclic diguanosine monophosphate -> H+ + 5-Phosphoguanylyl(3->5)guanosine  (cytosol)
   Genes: WP_034089423.1 or WP_034090304.1 or WP_034090921.1 or WP_034092565.1 or WP_034093009.1 or WP_052070032.1 or WP_063771478.1

59. Cytidine hydrolase, EC 3.2.2.8
   Cytidine + H2O -> Cytosine + D-Ribose  (cytosol)
   Genes: WP_052069104.1

60. Ribokinase, EC 2.7.1.15
   ATP + D-Ribose -> ADP + H+ + Alpha-D-Ribose 5-phosphate  (cytosol)
   Genes: WP_034086908.1 or WP_034089730.1

61. Deoxyribokinase, EC 2.7.1.15
   ATP + Deoxyribose -> 2-Deoxy-D-ribose 5-phosphate + ADP + H+  (cytosol)

62. Deoxyribose-phosphate aldolase, EC 4.1.2.4
   2-Deoxy-D-ribose 5-phosphate -> Acetaldehyde + Glyceraldehyde 3-phosphate  (cytosol)
   Genes: WP_081982572.1

63. Tagatose-bisphosphate aldolase, EC 4.1.2.40
   D-Tagatose 1,6-biphosphate <-> Dihydroxyacetone phosphate + Glyceraldehyde 3-phosphate  (cytosol)

64. Rhamnulose-1-phosphate aldolase, EC 4.1.2.19
   L-Rhamnulose 1-phosphate <-> Dihydroxyacetone phosphate + L-Lactaldehyde  (cytosol)

65. Lactaldehyde dehydrogenase, EC 1.2.1.22
   H2O + L-Lactaldehyde + NAD+ -> 2 H+ + L-Lactate + NADH  (cytosol)
   Genes: WP_034087427.1 or WP_034088015.1 or WP_034093749.1

66. Phosphopentomutase 2 (deoxyribose), EC 5.4.2.7
   2-Deoxy-D-ribose 1-phosphate <-> 2-Deoxy-D-ribose 5-phosphate  (cytosol)

67. D(-)-tartrate dehydratase, EC 4.2.1.81
   D-tartrate -> H2O + Oxaloacetate  (cytosol)
   Genes: WP_034088688.1

68. Fructose-1-phosphate kinase, EC 2.7.1.56
   ATP + D-Fructose 1-phosphate -> ADP + D-Fructose 1,6-bisphosphate + H+  (cytosol)
   Genes: WP_042437509.1

69. A-galactosidase (melibiose), EC 3.2.1.22
   H2O + Melibiose -> D-Galactose + D-Glucose  (cytosol)
   Genes: WP_034088346.1 or WP_034090345.1

70. Galactokinase, EC 2.7.1.6
   ATP + D-Galactose <-> ADP + Alpha-D-Galactose 1-phosphate + H+  (cytosol)
   Genes: WP_034089744.1 or WP_034090005.1

71. Glucarate dehydratase, EC 4.2.1.40
   D-Glucarate -> 5-Dehydro-4-deoxy-D-glucarate + H2O  (cytosol)
   Genes: WP_034089511.1

72. 5-dehydro-4-deoxyglucarate aldolase, EC 4.1.2.20
   5-Dehydro-4-deoxy-D-glucarate -> 2-Hydroxy-3-oxopropanoate + Pyruvate  (cytosol)

73. Hydroxypyruvate isomerase, EC 5.3.1.22
   Hydroxypyruvate <-> 2-Hydroxy-3-oxopropanoate  (cytosol)
   Genes: WP_042440241.1

74. Tartronate semialdehyde reductase, EC 1.1.1.60
   2-Hydroxy-3-oxopropanoate + H+ + NADH <-> (R)-Glycerate + NAD+  (cytosol)
   Genes: WP_034087736.1

75. Galactitol-1-phosphate dehydrogenase, EC 1.1.1.251, 1.1.1.
   Galactitol 1-phosphate + NAD+ <-> H+ + NADH + D-Tagatose 6-phosphate  (cytosol)
   Genes: WP_034086958.1

76. Phosphofructokinase, EC 2.7.1.56
   ATP + D-Tagatose 6-phosphate -> ADP + H+ + D-Tagatose 1,6-biphosphate  (cytosol)
   Genes: WP_042437509.1

77. Glucuronate isomerase (D-glucuronate), EC 5.3.1.12
   D-Glucuronate <-> D-Fructuronate  (cytosol)
   Genes: WP_034090689.1

78. Mannonate oxidoreductase, EC 1.1.1.57
   D-Mannonate + NAD+ <-> D-Fructuronate + H+ + NADH  (cytosol)
   Genes: WP_081982766.1

79. Glucuronate isomerase (D-galacturonate), EC 5.3.1.12
   D-Galacturonate <-> D-Tagaturonate  (cytosol)
   Genes: WP_034090689.1

80. Hydroxypyruvate reductase (NADH), EC 1.1.1.81
   H+ + Hydroxypyruvate + NADH -> (R)-Glycerate + NAD+  (cytosol)
   Genes: WP_034092447.1

81. Ketoinositol reductase
   Myo-Inositol + NADP+ <-> H+ + NADPH + 2-Inosose  (cytosol)
   Genes: WP_034091363.1

82. B-galactosidase, EC 3.2.1.23
   H2O + Lactose -> D-Galactose + D-Glucose  (cytosol)
   Genes: WP_081983461.1

83. B-galactosidase, EC 3.2.1.23
   H2O + Lactose -> D-Galactose + D-Glucose  (periplasm)
   Genes: WP_081983461.1

84. Methylmalonyl-CoA mutase
   Succinyl-CoA -> (S)-Methylmalonyl-CoA  (cytosol)
   Genes: WP_034094031.1

85. Methylmalonyl-CoA epimerase, EC 5.1.99.1
   (R)-Methylmalonyl-CoA <-> (S)-Methylmalonyl-CoA  (cytosol)
   Genes: WP_034088439.1

86. Methylmalonyl-CoA mutase, EC 5.4.99.2
   Succinyl-CoA -> (R)-Methylmalonyl-CoA  (cytosol)
   Genes: WP_034094031.1 or (WP_034088434.1 and WP_034089866.1) or (WP_034091061.1 and WP_034091062.1)

87. D-mannonate hydrolyase, EC 4.2.1.8
   D-Mannonate -> 2-Dehydro-3-deoxy-D-gluconate + H2O  (cytosol)

88. 2-dehydro-3-deoxygluconokinase, EC 2.7.1.45
   2-Dehydro-3-deoxy-D-gluconate + ATP -> 2-Dehydro-3-deoxy-D-gluconate 6-phosphate + ADP + H+  (cytosol)
   Genes: WP_034091010.1

89. Phosphoglycolate phosphatase, EC 3.1.3.18
   2-Phosphoglycolate + H2O -> Glycolate + Phosphate  (cytosol)
   Genes: WP_034089646.1 or WP_034089937.1 or WP_034089954.1 or WP_034093281.1

90. Glycolate oxidase
   Glycolate + Ubiquinone-8 -> Glyoxylate + Ubiquinol-8  (cytosol)
   Genes: WP_034088493.1

91. Glycolate oxidase
   Glycolate + Menaquinone 8 -> Glyoxylate + Menaquinol 8  (cytosol)
   Genes: WP_034088493.1

92. Glycolate oxidase
   2-Demethylmenaquinone 8 + Glycolate -> 2-Demethylmenaquinol 8 + Glyoxylate  (cytosol)
   Genes: WP_034088493.1

93. Phosphomannomutase, EC 5.4.2.8
   D-Mannose 1-phosphate <-> D-Mannose 6-phosphate  (cytosol)
   Genes: WP_034087322.1 or WP_034088538.1 or WP_034088578.1 or WP_034089834.1

94. Mannose 6-phosphate phosphatase
   H2O + D-Mannose 6-phosphate -> D-Mannose + Phosphate  (cytosol)
   Genes: WP_042440769.1

95. L-rhamnose isomerase, EC 5.3.1.14
   L-Rhamnose <-> L-Rhamnulose  (cytosol)
   Genes: WP_034090779.1

96. Rhamnulokinase, EC 2.7.1.5
   ATP + L-Rhamnulose -> ADP + H+ + L-Rhamnulose 1-phosphate  (cytosol)
   Genes: WP_034090781.1

97. Sucrose hydrolyzing enzyme, EC 3.2.1.48
   H2O + Sucrose -> D-Fructose + D-Glucose  (cytosol)

98. Taurine dioxygenase, EC 1.14.11.17
   2-Oxoglutarate + O2 + Taurine -> Aminoacetaldehyde + CO2 + H+ + Sulfite + Succinate  (cytosol)
   Genes: WP_034089464.1

99. UDPglucose 4-epimerase, EC 5.1.3.2
   UDPglucose <-> UDPgalactose  (cytosol)
   Genes: WP_034086947.1 or WP_034088285.1 or WP_034089649.1 or WP_034089743.1 or WP_034090938.1 or WP_034092078.1

100. Uridine hydrolase, EC 3.2.2.3
   H2O + Uridine -> D-Ribose + Uracil  (cytosol)
   Genes: WP_052069104.1

101. 3-methyl-2-oxopentanoate dehydrogenase (ferredoxin)
   (S)-3-Methyl-2-oxopentanoate + CoA + Ferredoxin (oxidized form 4:2) <-> CO2 + H+ + 2-Methylbutanoyl-CoA + Ferredoxin (reduced form 4:2)  (cytosol)

102. Xylose isomerase, EC 5.3.1.5
   D-Xylose <-> D-Xylulose  (cytosol)
   Genes: WP_034089931.1

103. Xylulokinase, EC 2.7.1.17
   ATP + D-Xylulose -> ADP + H+ + D-Xylulose 5-phosphate  (cytosol)
   Genes: WP_034088129.1 or WP_034089932.1

104. Formyl-CoA Transferase, EC 2.8.3.16
   Formyl-CoA + Oxalate <-> Formate + Oxalyl-CoA  (cytosol)
   Genes: WP_081982707.1

105. Oxalyl-CoA decarboxylase, EC 4.1.1.8
   H+ + Oxalyl-CoA -> CO2 + Formyl-CoA  (cytosol)

Genes: WP_042439621.1, WP_034087426.1, WP_034090834.1, WP_034086735.1, WP_034091463.1, WP_081983248.1, WP_034087019.1, WP_052070491.1, WP_034091461.1, WP_034092888.1, WP_034087245.1, WP_034092287.1, WP_034091961.1, WP_081982418.1, WP_034088015.1, WP_034088938.1, WP_034091154.1, WP_034087427.1, WP_034088988.1, WP_034093749.1, WP_042439176.1, WP_081982027.1, WP_034093071.1, WP_034092884.1, WP_034091598.1, WP_034088818.1, WP_034091755.1, WP_034089423.1, WP_034090304.1, WP_034090921.1, WP_034092565.1, WP_034093009.1, WP_052070032.1, WP_063771478.1, WP_052069104.1, WP_034091010.1, WP_034087277.1, WP_034090333.1, WP_034091737.1, WP_081982572.1, WP_034088688.1, WP_081982707.1, WP_042437509.1, WP_034087334.1, WP_034091034.1, WP_081983132.1, WP_034089744.1, WP_034090005.1, WP_034088346.1, WP_034090345.1, WP_034089511.1, WP_034086958.1, WP_034088493.1, WP_034087989.1, WP_034090883.1, WP_034090689.1, WP_034090559.1, WP_034087655.1, WP_052069252.1, WP_034091739.1, WP_034091993.1, WP_042440241.1, WP_034092447.1, WP_034091363.1, WP_081983461.1, WP_034087322.1, WP_034088536.1, WP_081982766.1, WP_034088439.1, WP_034094031.1, WP_034088434.1, WP_034089866.1, WP_034091061.1, WP_034091062.1, WP_042440769.1, WP_034088423.1, WP_052070353.1, WP_034087344.1, WP_081983356.1, WP_034087289.1, WP_034087292.1, WP_034087293.1, WP_034092077.1, WP_081983204.1, WP_034091472.1, WP_042440921.1, WP_034089646.1, WP_034089937.1, WP_034089954.1, WP_034093281.1, WP_034094542.1, WP_042439105.1, WP_063771609.1, WP_034088538.1, WP_034088578.1, WP_034089834.1, WP_034086908.1, WP_034089730.1, WP_042440134.1, WP_081983049.1, WP_034090779.1, WP_034090781.1, WP_034089464.1, WP_042438995.1, WP_034088998.1, WP_034088996.1, WP_042439975.1, WP_034087736.1, WP_034086947.1, WP_034088285.1, WP_034089649.1, WP_034089743.1, WP_034090938.1, WP_034092078.1, WP_034089931.1, WP_034088129.1, WP_034089932.1